AGORA2 Proteus vulgaris FDAARGOS 366: Arginine and proline metabolism
Organism: Proteus vulgaris FDAARGOS 366
21 reactions and 26 genes.
Reactions are grouped by the subsystem they have in other AGORA2 strains.

1. 5-deoxyadenosine nuclosidase (5DOAN)
   5-Deoxyadenosine + H2O -> 5-deoxyribose + Adenine  (cytoplasm)

2. acetylglutamate kinase (ACGK), EC 2.7.2.8
   N-acetyl-L-glutamate(2-) + ATP -> N-acetyl-L-gamma-glutamyl phosphate(3-) + ADP  (cytoplasm)
   Genes: Proteus_vulgaris_FDAARGOS_366__.RAST.CDS.690
   MetaNetX MNXR382

3. acetylornithine transaminase (ACOTA), EC 2.6.1.11
   N(2)-acetyl-L-ornithine + 2-Oxoglutarate <-> 2-acetamido-5-oxopentanoate + L-glutamate  (cytoplasm)
   Genes: Proteus_vulgaris_FDAARGOS_366__.RAST.CDS.1081
   MetaNetX MNXR30610

4. glutamate 5-kinase (GLU5K), EC 2.7.2.11
   ATP + L-glutamate -> ADP + L-Glutamate 5-phosphate  (cytoplasm)
   Genes: Proteus_vulgaris_FDAARGOS_366__.RAST.CDS.3511
   MetaNetX MNXR32778

5. Glutamate-5-semialdehyde dehydrogenase, reversible (G5SDr), EC 1.2.1.41
   L-Glutamate 5-phosphate + H+ + NADPH <-> L-Glutamate 5-semialdehyde + NADP+ + phosphate  (cytoplasm)
   Genes: Proteus_vulgaris_FDAARGOS_366__.RAST.CDS.3510
   MetaNetX MNXR2454

6. allophanate hydrolase (ALPHNH), EC 3.5.1.54
   Allophanate + H2O + 3 H+ -> 2 CO2 + 2 Ammonium  (cytoplasm)
   Genes: Proteus_vulgaris_FDAARGOS_366__.RAST.CDS.418 and Proteus_vulgaris_FDAARGOS_366__.RAST.CDS.418
   MetaNetX MNXR81667

7. arginine decarboxylase (ARGDC), EC 4.1.1.19
   L-arginine + H+ -> agmatinium(2+) + CO2  (cytoplasm)
   Genes: Proteus_vulgaris_FDAARGOS_366__.RAST.CDS.1705
   MetaNetX MNXR778

8. agmatinase (AGMT), EC 3.5.3.11
   agmatinium(2+) + H2O -> Putrescine + Urea  (cytoplasm)
   Genes: Proteus_vulgaris_FDAARGOS_366__.RAST.CDS.1706
   MetaNetX MNXR558

9. urease (UREA), EC 3.5.1.5
   H2O + 2 H+ + Urea -> CO2 + 2 Ammonium  (cytoplasm)
   Genes: (Proteus_vulgaris_FDAARGOS_366__.RAST.CDS.284 and Proteus_vulgaris_FDAARGOS_366__.RAST.CDS.282 and Proteus_vulgaris_FDAARGOS_366__.RAST.CDS.283) or (Proteus_vulgaris_FDAARGOS_366__.RAST.CDS.280 and Proteus_vulgaris_FDAARGOS_366__.RAST.CDS.279 and Proteus_vulgaris_FDAARGOS_366__.RAST.CDS.285 and Proteus_vulgaris_FDAARGOS_366__.RAST.CDS.281)
   MetaNetX MNXR84402

10. Carbamate kinase (CBMK)
   ATP + CO2 + Ammonium -> ADP + Carbamoyl phosphate + 2 H+  (cytoplasm)
   Genes: Proteus_vulgaris_FDAARGOS_366__.RAST.CDS.353 or Proteus_vulgaris_FDAARGOS_366__.RAST.CDS.1571 or Proteus_vulgaris_FDAARGOS_366__.RAST.CDS.457

11. L-Erythro-4-Hydroxyglutamate:2-Oxoglutarate Aminotransferase (EHGLAT), EC 2.6.1.1
   2-Oxoglutarate + erythro-4-hydroxy-L-glutamate(1-) -> 4-hydroxy-2-oxoglutarate(2-) + L-glutamate  (cytoplasm)
   Genes: Proteus_vulgaris_FDAARGOS_366__.RAST.CDS.785 or Proteus_vulgaris_FDAARGOS_366__.RAST.CDS.3211
   MetaNetX MNXR33771

12. 2-dehydro-3-deoxy-phosphogluconate aldolase (DDPGA), EC 4.1.2.14
   4-hydroxy-2-oxoglutarate(2-) <-> glyoxylate + Pyruvate  (cytoplasm)
   Genes: (Proteus_vulgaris_FDAARGOS_366__.RAST.CDS.1143 or Proteus_vulgaris_FDAARGOS_366__.RAST.CDS.1655) and (Proteus_vulgaris_FDAARGOS_366__.RAST.CDS.1143 or Proteus_vulgaris_FDAARGOS_366__.RAST.CDS.1655)
   MetaNetX MNXR1487

13. methylthioadenosine nucleosidase (MTAN), EC 3.2.2.16
   5-Methylthioadenosine + H2O -> 5-Methylthio-D-ribose + Adenine  (cytoplasm)
   Genes: Proteus_vulgaris_FDAARGOS_366__.RAST.CDS.45 and Proteus_vulgaris_FDAARGOS_366__.RAST.CDS.45
   MetaNetX MNXR3638

14. L-ProlineNADP+ 5-oxidoreductase (P5CRyr), EC 1.5.1.2
   NADP+ + L-proline <-> 1-Pyrroline-5-carboxylate + 2 H+ + NADPH  (cytoplasm)
   Genes: Proteus_vulgaris_FDAARGOS_366__.RAST.CDS.3543
   MetaNetX MNXR7299

15. L-ProlineNAD+ 5-Oxidoreductase (PRO1x), EC 1.5.1.2, 1.5.99.8
   NAD+ + L-proline -> 1-Pyrroline-5-carboxylate + 2 H+ + NADH  (cytoplasm)
   Genes: Proteus_vulgaris_FDAARGOS_366__.RAST.CDS.3543
   Rhea 14108; KEGG R01248; MetaNetX MNXR102303

16. Proline Dehydrogenase (PROD2), EC 1.5.-.-, 1.5.99.8
   FAD + L-proline -> 1-Pyrroline-5-carboxylate + FADH2 + H+  (cytoplasm)
   Genes: Proteus_vulgaris_FDAARGOS_366__.RAST.CDS.2136
   KEGG R10507; MetaNetX MNXR103187

17. Proline dehydrogenase (trans-4-Hydroxy-L-proline) (PROD3), EC 1.5.99.8
   trans-4-hydroxy-L-proline + FAD <-> L-1-Pyrroline-3-hydroxy-5-carboxylate + FADH2 + H+  (cytoplasm)
   Genes: Proteus_vulgaris_FDAARGOS_366__.RAST.CDS.2136
   MetaNetX MNXR85051

18. Glutathionylspermidine amidase (GSPMDA), EC 3.5.1.78
   Glutathionylspermidine + H2O -> Reduced glutathione + Spermidine  (cytoplasm)
   Genes: Proteus_vulgaris_FDAARGOS_366__.RAST.CDS.75
   MetaNetX MNXR2822

19. Glutathionylspermidine synthetase (GSPMDS), EC 6.3.1.8
   ATP + Reduced glutathione + Spermidine -> ADP + Glutathionylspermidine + H+ + phosphate  (cytoplasm)
   Genes: Proteus_vulgaris_FDAARGOS_366__.RAST.CDS.75
   MetaNetX MNXR2823

20. Spermidine acetyltransferase (SPMDAT1), EC 2.3.1.57
   Acetyl-CoA + Spermidine -> N(1)-acetylspermidinium(2+) + CoA + H+  (cytoplasm)
   Genes: Proteus_vulgaris_FDAARGOS_366__.RAST.CDS.2185
   MetaNetX MNXR104491

21. Spermidine acetyltransferase (N8) (SPMDAT2), EC 2.3.1.57, 2.6.1.29
   Acetyl-CoA + Spermidine -> CoA + H+ + N(8)-acetylspermidinium(2+)  (cytoplasm)
   Genes: Proteus_vulgaris_FDAARGOS_366__.RAST.CDS.2185
   MetaNetX MNXR104492